Organism: Physcomitrium patens
Source: MapMan bin assignment (PLAZA 5.0)

Genes assigned to this bin (2):
- LOC112274346 (ketol-acid reductoisomerase, chloroplastic)
- LOC112296085 (ketol-acid reductoisomerase, chloroplastic)

MapMan bin: Amino acid metabolism > biosynthesis > aspartate family > aspartate-derived amino acids > isoleucine > ketol-acid reductoisomerase
Identifier: 4.1.2.2.8.4
Parent bin: Amino acid metabolism > biosynthesis > aspartate family > aspartate-derived amino acids > isoleucine
